# O-Antigen repeat unit biosynthesis - Serratia nematodiphila
KEGG pathway snem00542
Organism: Serratia nematodiphila (Prokaryotes > Bacteria > Enterobacteria > Serratia)
Derived from the reference map by orthology, which does not show that the pathway is active here.
Class: Metabolism > Glycan biosynthesis and metabolism

O-antigen is a repetitive glycan polymer synthesized as the most variable part in the lipopolysaccharide (LPS) biosynthesis (map00541). Structural diversity of O-antigen repeat units results from genetic diversity as summarized here for completely sequenced Escherichia coli genomes, many of which are for pathogenic strains.

## Genes
  wecA (NLX84_00550): UDP-N-acetylglucosamine--undecaprenyl-phosphate N-acetylglucosaminephosphotransferase [K02851; EC 2.7.8.33, 2.7.8.35]
  wecA (NLX84_14595): UDP-N-acetylglucosamine--undecaprenyl-phosphate N-acetylglucosaminephosphotransferase [K02851; EC 2.7.8.33, 2.7.8.35]
  NLX84_07970: glycosyltransferase [K24658; EC 2.4.1.371, 2.4.1.-]
